# ENSOARG00020018274
Organism: Ovis aries

Receptors in cell-cell communication lists:
- CCR5: listed by ConnectomeDB2025; inferred from the human pair; PMID 11336643